A KEGG organism pathway
Organism: Streptomyces chromofuscus (Prokaryotes > Bacteria > Actinomycetota > Streptomyces)
The steps and any description are KEGG's general ones. This genome's genes are matched to them by orthology.
Only part of this genome's gene assignments is listed here.

Reaction sequence 1 (genes listed for only part of it):
Step 1: Phosphoenolpyruvate + D-Erythrose 4-phosphate => 2-Dehydro-3-deoxy-D-arabino-heptonate 7-phosphate. Phosphoenolpyruvate + D-Erythrose 4-phosphate + H2O <=> 2-Dehydro-3-deoxy-D-arabino-heptonate 7-phosphate + Orthophosphate (R01826, EC 2.5.1.54). Catalysed by 3-deoxy-7-phosphoheptulonate synthase: IPT68_09935.
Step 2: 2-Dehydro-3-deoxy-D-arabino-heptonate 7-phosphate => 3-Dehydroquinate. 2-Dehydro-3-deoxy-D-arabino-heptonate 7-phosphate <=> 3-Dehydroquinate + Orthophosphate (R03083, EC 4.2.3.4). Catalysed by 3-dehydroquinate synthase: IPT68_06505.
Step 3: 3-Dehydroquinate <=> 3-Dehydroshikimate. 3-Dehydroquinate <=> 3-Dehydroshikimate + H2O (R03084, EC 4.2.1.10). Catalysed by 3-dehydroquinate dehydratase II: aroQ (IPT68_09065).
Step 4: 3-Dehydroshikimate <=> Shikimate. Reaction R02413.
Step 5: Shikimate => Shikimate 3-phosphate. ATP + Shikimate <=> ADP + Shikimate 3-phosphate (R02412, EC 2.7.1.71). Catalysed by shikimate kinase: IPT68_06510.
Step 6: Shikimate 3-phosphate <=> 5-O-(1-Carboxyvinyl)-3-phosphoshikimate. Phosphoenolpyruvate + Shikimate 3-phosphate <=> Orthophosphate + 5-O-(1-Carboxyvinyl)-3-phosphoshikimate (R03460, EC 2.5.1.19). Catalysed by 3-phosphoshikimate 1-carboxyvinyltransferase: aroA (IPT68_24035).
Step 7: 5-O-(1-Carboxyvinyl)-3-phosphoshikimate => Chorismate. 5-O-(1-Carboxyvinyl)-3-phosphoshikimate <=> Chorismate + Orthophosphate (R01714, EC 4.2.3.5). Catalysed by chorismate synthase: aroC (IPT68_06515).

Reaction sequence 2:
Step 1: Chorismate => Anthranilate. Chorismate + Ammonia <=> Anthranilate + Pyruvate + H2O (R00985, EC 4.1.3.27). Catalysed by anthranilate synthase component I: IPT68_09555. Alternatively: Chorismate + L-Glutamine <=> Anthranilate + Pyruvate + L-Glutamate (R00986, EC 4.1.3.27). Catalysed by anthranilate synthase component I: IPT68_09555.
Step 2: Anthranilate <=> N-(5-Phospho-D-ribosyl)anthranilate. N-(5-Phospho-D-ribosyl)anthranilate + Diphosphate <=> Anthranilate + 5-Phospho-alpha-D-ribose 1-diphosphate (R01073, EC 2.4.2.18). Catalysed by anthranilate phosphoribosyltransferase: trpD (IPT68_10090).
Step 3: N-(5-Phospho-D-ribosyl)anthranilate <=> 1-(2-Carboxyphenylamino)-1-deoxy-D-ribulose 5-phosphate (R03509, EC 5.3.1.24). Catalysed by phosphoribosyl isomerase A: priA (IPT68_09580).
Step 4: 1-(2-Carboxyphenylamino)-1-deoxy-D-ribulose 5-phosphate <=> Indoleglycerol phosphate. 1-(2-Carboxyphenylamino)-1-deoxy-D-ribulose 5-phosphate <=> Indoleglycerol phosphate + CO2 + H2O (R03508, EC 4.1.1.48). Catalysed by indole-3-glycerol phosphate synthase: trpC (IPT68_09535).
Step 5: Indoleglycerol phosphate <=> L-Tryptophan. L-Serine + Indoleglycerol phosphate <=> L-Tryptophan + D-Glyceraldehyde 3-phosphate + H2O (R02722, EC 4.2.1.20). Catalysed by tryptophan synthase alpha chain: IPT68_09520; tryptophan synthase beta chain: trpB (IPT68_09525).

Reaction sequence 3:
Step 1: Chorismate <=> Prephenate (R01715, EC 5.4.99.5). Catalysed by chorismate mutase: IPT68_09440; chorismate mutase: IPT68_21905; chorismate mutase: aroH (IPT68_07985).
Step 2: Prephenate => Phenylpyruvate. Prephenate <=> Phenylpyruvate + H2O + CO2 (R01373, EC 4.2.1.51). Catalysed by prephenate dehydratase: pheA (IPT68_18030).
Step 3: Phenylpyruvate <=> L-Phenylalanine. L-Phenylalanine + 2-Oxoglutarate <=> Phenylpyruvate + L-Glutamate (R00694, EC 2.6.1.1, 2.6.1.9). Catalysed by aspartate aminotransferase: IPT68_21350; histidinol-phosphate aminotransferase: IPT68_08580, IPT68_09600, hisC (IPT68_18135).

Reaction sequence 4:
Step 1: Chorismate <=> Prephenate. Reaction R01715 (IPT68_09440, IPT68_21905, aroH), as in step 1 of reaction sequence 3.
Step 2: Prephenate <=> 3-(4-Hydroxyphenyl)pyruvate. Prephenate + NAD+ <=> 3-(4-Hydroxyphenyl)pyruvate + CO2 + NADH + H+ (R01728, EC 1.3.1.12). Catalysed by prephenate dehydrogenase: IPT68_07980.
Step 3: 3-(4-Hydroxyphenyl)pyruvate <=> L-Tyrosine. L-Tyrosine + 2-Oxoglutarate <=> 3-(4-Hydroxyphenyl)pyruvate + L-Glutamate (R00734, EC 2.6.1.1, 2.6.1.9). Catalysed by aspartate aminotransferase: IPT68_21350; histidinol-phosphate aminotransferase: IPT68_08580, IPT68_09600, hisC.

Further reactions:
- L-Arogenate => L-Phenylalanine. L-Arogenate <=> L-Phenylalanine + H2O + CO2 (R00691, EC 4.2.1.51). Catalysed by prephenate dehydratase: pheA.
- 3-Dehydroshikimate => 3,4-Dihydroxybenzoate. 3-Dehydroshikimate <=> 3,4-Dihydroxybenzoate + H2O (R01627, EC 4.2.1.118). Catalysed by 3-dehydroshikimate dehydratase: IPT68_31140.
- Indoleglycerol phosphate <=> Indole. Indoleglycerol phosphate <=> Indole + D-Glyceraldehyde 3-phosphate (R02340, EC 4.2.1.20). Catalysed by tryptophan synthase alpha chain: IPT68_09520; tryptophan synthase beta chain: trpB.
- Indole => L-Tryptophan. L-Serine + Indole <=> L-Tryptophan + H2O (R00674, EC 4.2.1.20). Catalysed by tryptophan synthase alpha chain: IPT68_09520; tryptophan synthase beta chain: trpB.

The pathway described above: Phenylalanine, tyrosine and tryptophan biosynthesis - Streptomyces chromofuscus
KEGG pathway schf00400
Class: Metabolism > Amino acid metabolism
